# 493698 targets

Organism: Arabidopsis lyrata
Source: PlantRegMap
Method: promoter scan with the factor's binding motif, no further support

Genes with the motif in their promoter (297):
311694 311931 312807 313033 313276 317457 320603 320885 321615 323008 323060 323305 324090 324460 325857 328921 335387 336147 336556 336890 338432 339943 341554 342129 344577
344998 345820 347425 353036 355494 355947 355987 357626 358858 359357 359607 470095 470307 470463 470512 471124 471147 471276 472326 472598 473051 473200 473659 473872 473996
474280 475472 475657 476279 476280 477043 477126 477381 477634 477729 477972 478241 478272 478305 478459 478828 479029 479270 479523 479910 480580 480735 481221 481339 481396
481517 481861 482111 482809 482810 483241 483255 483259 483612 483616 483863 484044 484098 484168 484362 484484 484619 484935 485090 485172 485571 485760 485811 486035 486272
486904 487053 487166 487306 487976 488117 488346 488355 488907 488918 489075 489361 489362 489527 489558 489663 489814 490467 490933 491023 491169 491444 491793 492014 492625
493100 493130 493415 493467 493993 494098 494422 494895 495044 495191 495605 495968 496047 496109 496372 496422 496788 496842 496924 497108 497147 887537 887724 888307 888447
890815 891076 891079 891116 892431 892758 893741 894641 894642 895170 895852 895867 896256 896306 896310 896399 896757 897116 897119 897248 897322 897324 897351 897825 899187
899199 899802 900002 900138 901512 902529 903623 903729 903959 904517 904991 905118 905205 906520 906916 907175 907271 908230 910761 913139 913657 914546 915144 915586 916653
916789 916807 916966 917385 919557 919955 920592 921660 921962 922468 922952 923017 923329 924153 924417 924508 925089 925286 925760 926121 926207 926293 926502 926767 927133
927161 927559 927560 927561 927973 927989 928097 928402 929280 929682 929694 929695 930166 930303 931061 931095 931392 931939 932572 933064 933304 934680 934730 934824 935024
935030 936118 936381 937227 937577 937710 938022 938293 938346 938905 939588 940606 941607 941731 942077 942788 943730 944549 944742 946330 946550 946631 946896 947437 947495
947532 947847 948374 948472 949064 949096 949098 949357 950037 950338 950559 950727 950815 950930 950934 951175 951776 951892 951928 952063 952385 952513
